L-threonine biosynthesis in Thermococcus siculi

Class: Amino-acid biosynthesis. Proteins placed by automatic annotation (unreviewed entries).

Sub-pathway: L-threonine from L-aspartate
Step 5 of 5: threonine synthase (EC 4.2.3.1). Genes: A3L11_00160 (A0A2Z2MPR3), A3L11_01190 (A0A2Z2MVK4)
  O-phospho-L-homoserine + H2O = L-threonine + phosphate [RHEA:10840]

Not placed at a step:
Other members. Genes: A3L11_04580 (A0A2Z2MPF8)
